L-ornithine biosynthesis I

Organism: Zea mays Oh43
Source: MaizeGDB_E2P2_Oh43 E2P2 pathway table (computationally predicted pathway/genome database)

Reaction steps:
1. acetyl-CoA + L-glutamate => N-acetyl-L-glutamate + coenzyme A + H+ (EC 2.3.1.1; N-ACETYLTRANSFER-RXN)
   enzyme: amino-acid N-acetyltransferase, encoded by Zm00039ab013030, Zm00039ab090880, Zm00039ab162890, Zm00039ab332520, Zm00039ab361820, Zm00039ab377480, Zm00039ab405790, Zm00039ab412920
2. N-acetyl-L-glutamate + ATP => N-acetylglutamyl-phosphate + ADP (EC 2.7.2.8; ACETYLGLUTKIN-RXN)
   enzyme: acetylglutamate kinase, encoded by Zm00039ab074870, Zm00039ab190350
3. H+ + N-acetylglutamyl-phosphate + NADPH => N-acetyl-L-glutamate 5-semialdehyde + NADP+ + phosphate (EC 1.2.1.38; N-ACETYLGLUTPREDUCT-RXN)
   enzyme: N-acetyl-gamma-glutamyl-phosphate reductase, encoded by Zm00039ab051860
4. L-glutamate + N-acetyl-L-glutamate 5-semialdehyde <=> N-acetyl-L-ornithine + 2-oxoglutarate (EC 2.6.1.11; ACETYLORNTRANSAM-RXN)
   enzyme: acetylornithine transaminase, encoded by Zm00039ab269700
5. N-acetyl-L-ornithine + H2O => L-ornithine + acetate (EC 3.5.1.16; ACETYLORNDEACET-RXN)
   enzyme: acetylornithine deacetylase, encoded by Zm00039ab256530

Genes (13): Zm00039ab013030, Zm00039ab090880, Zm00039ab162890, Zm00039ab332520, Zm00039ab361820, Zm00039ab377480, Zm00039ab405790, Zm00039ab412920, Zm00039ab074870, Zm00039ab190350, Zm00039ab051860, Zm00039ab269700, Zm00039ab256530

Identifier: GLUTORN-PWY
Pathway class: L-Ornithine Biosynthesis
Part of: L-arginine biosynthesis I (via L-ornithine)
Evidence in the reference record: experimental

Summary (from the reference record of this pathway):
The non-protein amino acid ornithine is an important precursor involved in the biosynthesis of several compounds including arginine and proline, and polyamines. In plants ornithine is believed to be synthesized from glutamate via acetylated intermediates [PMID 16122935]. Two alternative routes have been proposed, the liner pathway (depicted here), and the cyclic pathway (arginine biosynthesis II (acetyl cycle)). In the linear pathway, acetylornithine deacetylase (NAOD) is required for releasing ornithine from acetylornithine in the last step. NAOD activity has not been reported in plants however putative acetylornithine deacetlyase coding genes exist in plants [PMID 16122935].
